# Nitrogen metabolism - Candidatus Puniceispirillum marinum
KEGG pathway apb00910
Organism: Candidatus Puniceispirillum marinum (Prokaryotes > Bacteria > Alphaproteobacteria > Puniceispirillum)
The steps and any description are KEGG's general ones. This genome's genes are matched to them by orthology.
Only part of this genome's gene assignments is listed here.
Class: Metabolism > Energy metabolism

Reactions
  Ammonia => L-Glutamine. ATP + L-Glutamate + Ammonia <=> ADP + Orthophosphate + L-Glutamine (R00253, EC 6.3.1.2). Catalysed by glutamine synthetase: SAR116_0106, SAR116_0113, SAR116_2030, SAR116_2038.
  L-Glutamate <=> Ammonia. L-Glutamate + NAD+ + H2O <=> 2-Oxoglutarate + Ammonia + NADH + H+ (R00243, EC 1.4.1.3). Catalysed by glutamate dehydrogenase (NAD(P)+): SAR116_0453.
  L-Glutamate <=> Ammonia. L-Glutamate + NADP+ + H2O <=> 2-Oxoglutarate + Ammonia + NADPH + H+ (R00248, EC 1.4.1.13, 1.4.1.3). Catalysed by glutamate dehydrogenase (NAD(P)+): SAR116_0453; glutamate synthase (NADPH) large chain: SAR116_1240; glutamate synthase (NADPH) small chain: SAR116_1241.
  L-Glutamine => L-Glutamate. 2 L-Glutamate + NADP+ <=> L-Glutamine + 2-Oxoglutarate + NADPH + H+ (R00114, EC 1.4.1.13). Catalysed by glutamate synthase (NADPH) large chain: SAR116_1240; glutamate synthase (NADPH) small chain: SAR116_1241.
  CO2 => HCO3-. HCO3- + H+ <=> CO2 + H2O (R10092, EC 4.2.1.1). Catalysed by carbonic anhydrase: SAR116_2462.
  2-Nitropropane => Nitrite. Ethylnitronate + Oxygen + Reduced FMN <=> Acetaldehyde + Nitrite + FMN + H2O (R00025, EC 1.13.12.16). Catalysed by nitronate monooxygenase: SAR116_2516.
  Formamide => Ammonia + Formate. Formamide + H2O <=> Formate + Ammonia (R00524, EC 3.5.1.49). Catalysed by formamidase: SAR116_1711.
